# Nitrogen metabolism - Tepidanaerobacter acetatoxydans Re1
KEGG pathway tae00910
Organism: Tepidanaerobacter acetatoxydans Re1 (Prokaryotes > Bacteria > Clostridia > Tepidanaerobacter)
Derived from the reference map by orthology, which does not show that the pathway is active here.
Only part of this genome's gene assignments is listed here.
Class: Metabolism > Energy metabolism

Reactions
L-Glutamate <=> Ammonia. L-Glutamate + NAD+ + H2O <=> 2-Oxoglutarate + Ammonia + NADH + H+ (R00243, EC 1.4.1.2). Catalysed by glutamate dehydrogenase: gluD (TepiRe1_1416).
L-Glutamate <=> Ammonia. L-Glutamate + NADP+ + H2O <=> 2-Oxoglutarate + Ammonia + NADPH + H+ (R00248, EC 1.4.1.13). Catalysed by glutamate synthase (NADPH) small chain: sudA (TepiRe1_0414).
L-Glutamine => L-Glutamate. 2 L-Glutamate + NADP+ <=> L-Glutamine + 2-Oxoglutarate + NADPH + H+ (R00114, EC 1.4.1.13). Catalysed by glutamate synthase (NADPH) small chain: sudA.
Hydroxylamine => Ammonia. Ammonia + NAD+ + H2O <=> Hydroxylamine + NADH + H+ (R00143, EC 1.7.99.1). Catalysed by hydroxylamine reductase: hcp (TepiRe1_2779).
2-Nitropropane => Nitrite. Ethylnitronate + Oxygen + Reduced FMN <=> Acetaldehyde + Nitrite + FMN + H2O (R00025, EC 1.13.12.16). Catalysed by nitronate monooxygenase: TepiRe1_1607.
